A KEGG organism pathway
Organism: Momordica charantia (bitter melon) (Eukaryotes > Plants > Eudicots > Cucumber family)
Projected from a reference pathway through KEGG orthologs, so not all of it need apply to this organism.

[Genes]
SWN (111022418): histone-lysine N-methyltransferase EZA1 isoform X1 [K11430; EC 2.1.1.356]
FIE (111022827): polycomb group protein FERTILIZATION-INDEPENDENT ENDOSPERM [K11462]
111007876: WD-40 repeat-containing protein MSI2-like [K10752]
MSI1 (111016076): WD-40 repeat-containing protein MSI1 [K10752]
111016569: WD-40 repeat-containing protein MSI4-like [K10752]
SPY (111005450): probable UDP-N-acetylglucosamine--peptide N-acetylglucosaminyltransferase SPINDLY isoform X1 [K09667; EC 2.4.1.255]
SEC (111019608): probable UDP-N-acetylglucosamine--peptide N-acetylglucosaminyltransferase SEC [K09667; EC 2.4.1.255]
111010638: putative E3 ubiquitin-protein ligase RING1a isoform X1 [K10695; EC 2.3.2.27]
RING1B (111018076): putative E3 ubiquitin-protein ligase RING1a [K10695; EC 2.3.2.27]
111004866: ubiquitin-conjugating enzyme E2-17 kDa-like [K06689; EC 2.3.2.23]
[EC:2.3.2.23]
111007810: ubiquitin-conjugating enzyme E2 10-like [K06689; EC 2.3.2.23]
111009786: ubiquitin-conjugating enzyme E2 5A-like [K06689; EC 2.3.2.23]
111011530: ubiquitin-conjugating enzyme E2 10 [K06689; EC 2.3.2.23]
111013862: ubiquitin-conjugating enzyme E2 28-like [K06689; EC 2.3.2.23]
111015271: ubiquitin-conjugating enzyme E2-17 kDa-like [K06689; EC 2.3.2.23]
111016302: ubiquitin-conjugating enzyme E2-17 kDa-like isoform X1 [K06689; EC 2.3.2.23]
111018049: ubiquitin-conjugating enzyme E2 28 isoform X1 [K06689; EC 2.3.2.23]
111023950: ubiquitin-conjugating enzyme E2 10-like [K06689; EC 2.3.2.23]
111024403: ubiquitin-conjugating enzyme E2 11-like [K06689; EC 2.3.2.23]
UBP2 (111016042): ubiquitin carboxyl-terminal hydrolase 2 [K11844; EC 3.4.19.12]
111007712: SKP1-like protein 1B [K03094]
111010258: SKP1-like protein 14 [K03094]
111014005: SKP1-like protein 1A [K03094]
111014883: SKP1-like protein 1A [K03094]
UBP12 (111019316): ubiquitin carboxyl-terminal hydrolase 12 isoform X1 [K11838; EC 3.4.19.12]
111021260: ubiquitin carboxyl-terminal hydrolase 12-like [K11838; EC 3.4.19.12]
CKB4 (111022799): putative casein kinase II subunit beta-4 [K03115]
CKB2 (111024769): casein kinase II subunit beta-1-like isoform X1 [K03115]
TTG1 (111011408): protein TRANSPARENT TESTA GLABRA 1 [K11805]
111016936: WD repeat-containing protein LWD1 [K11805]
111016649: uncharacterized protein LOC111016649 [K14827]
111024804: histone acetyltransferase HAC1 isoform X1 [K04498; EC 2.3.1.48]
DPB (111011579): transcription factor-like protein DPB [K04683]
WDR5A (111005841): COMPASS-like H3K4 histone methylase component WDR5A [K14963]
WDR5B (111018450): COMPASS-like H3K4 histone methylase component WDR5B [K14963]
111007915: histone deacetylase 19-like [K06067; EC 3.5.1.98]
HDA9 (111011128): histone deacetylase 9 [K06067; EC 3.5.1.98]
HD1 (111011171): histone deacetylase 19 [K06067; EC 3.5.1.98]
111021709: histone deacetylase 6-like [K06067; EC 3.5.1.98]

The pathway described above: Polycomb repressive complex - Momordica charantia (bitter melon)
KEGG pathway mcha03083
Class: Genetic Information Processing > Chromosome
